Gut microbiome atlas model msp_0783: Fructose and mannose metabolism
Organism: unclassified Clostridiales 4 (metagenomic species pangenome msp_0783)
11 reactions.
The model file names no subsystems; reactions are grouped by the subsystem or pathway that their identifiers have in BiGG, VMH, KEGG or MetaCyc, so a group may be only a fragment of its pathway.

- NADPH + D-Glucose + H+ => NADP + Sorbitol in the cytosol. alpha-D-Glucose:NADP+ 1-oxidoreductase (EC 1.1.1.21), no gene assigned.
- NAD + Sorbitol <=> NADH + H+ + D-Fructose in the cytosol. D-Glucitol:NAD+ 2-oxidoreductase (EC 1.1.1.14, 1.1.1.15), no gene assigned.
- D-mannose-6-phosphate <=> D-Mannose1-phosphate in the cytosol. D-Mannose 6-phosphate 1,6-phosphomutase (EC 5.4.2.8), no gene assigned.
- ATP + D-fructose-1-phosphate => ADP + D-fructose-1,6-bisphosphate in the cytosol. ATP:D-fructose-1-phosphate 6-phosphotransferase (EC 2.7.1.56), no gene assigned.
- L-Rhamnose <=> L-Rhamnulose in the cytosol. L-Rhamnose ketol-isomerase (EC 5.3.1.14), no gene assigned.
- ATP + L-Rhamnulose <=> ADP + L-Rhamnulose 1-phosphate in the cytosol. ATP:L-rhamnulose 1-phosphotransferase (EC 2.7.1.5), no gene assigned.
- D-fructose-1-phosphate => Glycerone-phosphate + D-Glyceraldehyde in the cytosol. D-Fructose 1-phosphate D-glyceraldehyde-3-phosphate-lyase (EC 4.1.2.13), no gene assigned.
- L-Fuculose1-phosphate <=> Glycerone-phosphate + L-Lactaldehyde in the cytosol. L-Fuculose-1-phosphate lactaldehyde-lyase (EC 4.1.2.17), no gene assigned.
- L-Fucose <=> L-Fuculose in the cytosol. L-Fucose ketol-isomerase (EC 5.3.1.25), no gene assigned.
- ATP + L-Fuculose => ADP + L-Fuculose1-phosphate in the cytosol. ATP:L-fuculose 1-phosphotransferase (EC 2.7.1.51), no gene assigned.
- NAD + Sorbitol 6-phosphate <=> NADH + H+ + D-fructose-6-phosphate in the cytosol. D-sorbitol-6-phosphate:NAD 2-oxidoreductase (EC 1.1.1.140), no gene assigned.